Organism: Lentzea xinjiangensis. Proteins placed by automatic annotation (unreviewed entries).

Other members. Genes: SAMN05216188_1011048 (A0A1H9C3W6)

Pathway: dTDP-L-rhamnose biosynthesis (carbohydrate biosynthesis) in Lentzea xinjiangensis.
